2817476.3 (emmamglass/ProbioticsAndWomensHealth): beta-Alanine metabolism
Organism: Bacillus sanguinis
8 reactions and 13 genes.
The model file names no subsystems; reactions are grouped by the subsystem or pathway that their identifiers have in BiGG, VMH, KEGG or MetaCyc, so a group may be only a fragment of its pathway.
Identifiers like sld:T261_0279 are KEGG genes, often of other species, which seem to stand in for this genome's matching genes.

1. 3-aminopropanal:NAD+ oxidoreductase, EC 1.2.1.-, 1.2.1.19, 1.2.1.3
   3-Aminopropanal + H2O + NAD ⇌ beta-Alanine + NADH + 2 H+  (cytosol)
   Genes: sld:T261_0279 or btk:BT9727_1176 or bty:Btoyo_0767 or ban:BA_2831

2. 3-Aminopropanoate:2-oxoglutarate aminotransferase, EC 2.6.1.19, 2.6.1.55
   2-Oxoglutarate + beta-Alanine ⇌ L-Glutamate + 3-Oxopropanoate  (cytosol)
   Genes: bwd:CT694_01955

3. 3-Oxopropanoate:NAD+ oxidoreductase (decarboxylating,, EC 1.2.1.18, 1.2.1.27
   NAD + CoA + 3-Oxopropanoate ⇌ NADH + CO2 + Acetyl-CoA  (cytosol)
   Genes: ban:BA_2354

4. 3-Oxopropanoate:NADP+ oxidoreductase (decarboxylating,, EC 1.2.1.18
   NADP + CoA + 3-Oxopropanoate ⇌ NADPH + CO2 + Acetyl-CoA  (cytosol)
   Genes: ban:BA_2354

5. Pantoate:Beta-Alanine Ligase (Amp-Forming), EC 6.3.2.1
   ATP + beta-Alanine + Pantoate → PPi + AMP + 2 H+ + PAN  (cytosol)
   Genes: bal:BACI_c15830

6. L-Aspartate 1-Carboxy-Lyase (Beta-Alanine-Forming), EC 4.1.1.11, 4.1.1.15
   L-Aspartate + H+ → beta-Alanine + CO2  (cytosol)
   Genes: bca:BCE_1670

7. 3-Hydroxypropionyl-CoA hydro-lyase, EC 4.2.1.116, 4.2.1.17
   3-Hydroxypropanoyl-CoA ⇌ H2O + Acrylyl-CoA  (cytosol)
   Genes: dex:HWD60_13890 or bson:S101395_02532

8. Propanoyl-Coa:(Acceptor) 2,3-Oxidoreductase, EC 1.3.99.3
   Acrylyl-CoA + FADH2 → FAD + Propionyl-CoA  (cytosol)
   Genes: boz:DBV39_08730 or btk:BT9727_2128 or btk:BT9727_2327